Membrane Lipid Metabolism in Tropicimonas sediminicola DSM 29339
Subsystem of EMBL GEMs Tropicimonas sediminicola DSM 29339, a genome-scale metabolic model of Tropicimonas sediminicola DSM 29339. It holds 57 reactions and 33 genes.
The model file names no subsystems; reactions are grouped by the subsystem or pathway that their identifiers have in BiGG, VMH, KEGG or MetaCyc, so a group may be only a fragment of its pathway.

- Butanoyl-CoA + Flavin adenine dinucleotide oxidized <-> Crotonoyl-CoA + Flavin adenine dinucleotide reduced in the cytosol. Acyl-CoA dehydrogenase (butanoyl-CoA) (EC 1.3.99.3), encoded by WP_089232818.1 or WP_089235422.1.
- (S)-3-Hydroxybutanoyl-CoA <-> Crotonoyl-CoA + H2O in the cytosol. 3-hydroxyacyl-CoA dehydratase (3-hydroxybutanoyl-CoA) (EC 4.2.1.55), encoded by WP_089230836.1 or WP_089232320.1 or WP_089232327.1 or WP_089233766.1 or WP_089233859.1 or WP_089234024.1.
- Flavin adenine dinucleotide oxidized + Hexanoyl-CoA (n-C6:0CoA) <-> Flavin adenine dinucleotide reduced + Trans-Hex-2-enoyl-CoA in the cytosol. Acyl-CoA dehydrogenase (hexanoyl-CoA) (EC 1.3.99.3), encoded by WP_089232818.1 or WP_089235422.1.
- (S)-3-Hydroxyhexanoyl-CoA <-> H2O + Trans-Hex-2-enoyl-CoA in the cytosol. 3-hydroxyacyl-CoA dehydratase (3-hydroxyhexanoyl-CoA) (EC 4.2.1.74), encoded by WP_089230836.1 or WP_089232320.1 or WP_089232327.1 or WP_089233766.1 or WP_089233859.1 or WP_089234024.1.
- Flavin adenine dinucleotide oxidized + Octanoyl-CoA (n-C8:0CoA) <-> Flavin adenine dinucleotide reduced + Trans-Oct-2-enoyl-CoA in the cytosol. Acyl-CoA dehydrogenase (octanoyl-CoA) (EC 1.3.99.3), encoded by WP_089232818.1 or WP_089235422.1.
- (S)-3-Hydroxyoctanoyl-CoA <-> H2O + Trans-Oct-2-enoyl-CoA in the cytosol. 3-hydroxyacyl-CoA dehydratase (3-hydroxyoctanoyl-CoA) (EC 4.2.1.74), encoded by WP_089230836.1 or WP_089232320.1 or WP_089232327.1 or WP_089233766.1 or WP_089233859.1 or WP_089234024.1.
- Dodecanoyl-CoA (n-C12:0CoA) + Flavin adenine dinucleotide oxidized -> Trans-Dodec-2-enoyl-CoA + Flavin adenine dinucleotide reduced in the cytosol. Acyl-CoA dehydrogenase (dodecanoyl-CoA) (EC 1.3.99.3), encoded by WP_089232818.1 or WP_089235422.1.
- (S)-3-Hydroxydodecanoyl-CoA <-> Trans-Dodec-2-enoyl-CoA + H2O in the cytosol. 3-hydroxyacyl-CoA dehydratase (3-hydroxydodecanoyl-CoA) (EC 4.2.1.74), encoded by WP_089230836.1 or WP_089232320.1 or WP_089232327.1 or WP_089233766.1 or WP_089233859.1 or WP_089234024.1.
- Flavin adenine dinucleotide oxidized + Tetradecanoyl-CoA (n-C14:0CoA) <-> Flavin adenine dinucleotide reduced + Trans-Tetradec-2-enoyl-CoA in the cytosol. Acyl-CoA dehydrogenase (tetradecanoyl-CoA) (EC 1.3.99.3), encoded by WP_089232818.1 or WP_089235422.1.
- Tetradecenoyl-CoA (n-C14:1CoA) <-> Trans-Tetradec-2-enoyl-CoA in the cytosol. 3-cis-2-trans-enoyl-CoA isomerase (EC 5.3.3.8), encoded by WP_089230836.1 or WP_089232320.1 or WP_089233859.1 or WP_089234024.1 or WP_089234053.1.
- (S)-3-Hydroxytetradecanoyl-CoA <-> H2O + Trans-Tetradec-2-enoyl-CoA in the cytosol. 3-hydroxyacyl-CoA dehydratase (3-hydroxytetradecanoyl-CoA) (EC 4.2.1.74), encoded by WP_089230836.1 or WP_089232320.1 or WP_089232327.1 or WP_089233766.1 or WP_089233859.1 or WP_089234024.1.
- Flavin adenine dinucleotide oxidized + Stearoyl-CoA (n-C18:0CoA) <-> Flavin adenine dinucleotide reduced + Trans-Octadec-2-enoyl-CoA in the cytosol. Acyl-CoA dehydrogenase (octadecanoyl-CoA), encoded by WP_089232818.1 or WP_089235422.1.
- Octadecenoyl-CoA (n-C18:1CoA) <-> Trans-Octadec-2-enoyl-CoA in the cytosol. 3-cis-2-trans-enoyl-CoA isomerase (EC 5.3.3.8), encoded by WP_089230836.1 or WP_089232320.1 or WP_089233859.1 or WP_089234024.1 or WP_089234053.1.
- (S)-3-Hydroxyoctadecanoyl-CoA <-> H2O + Trans-Octadec-2-enoyl-CoA in the cytosol. 3-hydroxyacyl-CoA dehydratase (3-hydroxyoctadecanoyl-CoA) (EC 4.2.1.134), encoded by WP_089230836.1 or WP_089232320.1 or WP_089232327.1 or WP_089233859.1 or WP_089234024.1.
- Hexadecenoyl-CoA (n-C16:1CoA) <-> Trans-Hexadec-2-enoyl-CoA in the cytosol. 3-cis-2-trans-enoyl-CoA isomerase (EC 5.3.3.8), encoded by WP_089230836.1 or WP_089232320.1 or WP_089233859.1 or WP_089234024.1 or WP_089234053.1.
- Flavin adenine dinucleotide oxidized + Palmitoyl-CoA (n-C16:0CoA) <-> Flavin adenine dinucleotide reduced + Trans-Hexadec-2-enoyl-CoA in the cytosol. Acyl-CoA dehydrogenase (hexadecanoyl-CoA) (EC 1.3.99.3), encoded by WP_089232818.1 or WP_089235422.1.
- (S)-3-Hydroxyhexadecanoyl-CoA <-> H2O + Trans-Hexadec-2-enoyl-CoA in the cytosol. 3-hydroxyacyl-CoA dehydratase (3-hydroxyhexadecanoyl-CoA) (EC 4.2.1.74), encoded by WP_089230836.1 or WP_089232320.1 or WP_089232327.1 or WP_089233766.1 or WP_089233859.1 or WP_089234024.1.
- 2 Acetyl-CoA <-> Acetoacetyl-CoA + Coenzyme A in the cytosol. Acetyl-CoA C-acetyltransferase (EC 2.3.1.9), encoded by WP_089230616.1 or WP_089234539.1 or WP_089235425.1.
- Acetoacetyl-CoA + H+ + Nicotinamide adenine dinucleotide - reduced <-> (S)-3-Hydroxybutanoyl-CoA + Nicotinamide adenine dinucleotide in the cytosol. 3-hydroxyacyl-CoA dehydrogenase (acetoacetyl-CoA) (EC 1.1.1.35), encoded by WP_089232327.1 or WP_089232597.1 or WP_089233288.1.
- (S)-3-Hydroxybutanoyl-CoA + Nicotinamide adenine dinucleotide -> Acetoacetyl-CoA + H+ + Nicotinamide adenine dinucleotide - reduced in the cytosol. 3-hydroxyacyl-CoA dehydrogenase (acetoacetyl-CoA) (EC 1.1.1.35), encoded by WP_089232321.1 or WP_089232327.1 or WP_089234053.1.
- Acetoacetyl-CoA + Coenzyme A -> 2 Acetyl-CoA in the cytosol. 3-ketoacyl-CoA thiolase (EC 2.3.1.9), encoded by WP_089233888.1.
- Acetyl-CoA + Butanoyl-CoA <-> 3-Oxohexanoyl-CoA + Coenzyme A in the cytosol. Acetyl-CoA C-acyltransferase (butanoyl-CoA) (r) (EC 2.3.1.9), encoded by WP_089230616.1 or WP_089235425.1.
- 3-Oxohexanoyl-CoA + H+ + Nicotinamide adenine dinucleotide - reduced <-> (S)-3-Hydroxyhexanoyl-CoA + Nicotinamide adenine dinucleotide in the cytosol. 3-hydroxyacyl-CoA dehydrogenase (3-oxohexanoyl-CoA) (EC 1.1.1.35), encoded by WP_089232327.1 or WP_089232597.1 or WP_089233288.1.
- (S)-3-Hydroxyhexanoyl-CoA + Nicotinamide adenine dinucleotide -> 3-Oxohexanoyl-CoA + H+ + Nicotinamide adenine dinucleotide - reduced in the cytosol. 3-hydroxyacyl-CoA dehydrogenase (3-oxohexanoyl-CoA) (EC 1.1.1.35), encoded by WP_089232321.1 or WP_089232327.1 or WP_089234053.1.
- Acetyl-CoA + Hexanoyl-CoA (n-C6:0CoA) <-> 3-Oxooctanoyl-CoA + Coenzyme A in the cytosol. Acetyl-CoA C-acyltransferase (hexanoyl-CoA) (r) (EC 2.3.1.9), encoded by WP_089235425.1.
- 3-Oxooctanoyl-CoA + H+ + Nicotinamide adenine dinucleotide - reduced <-> (S)-3-Hydroxyoctanoyl-CoA + Nicotinamide adenine dinucleotide in the cytosol. 3-hydroxyacyl-CoA dehydrogenase (3-oxooctanoyl-CoA) (EC 1.1.1.35), encoded by WP_089232327.1 or WP_089232597.1 or WP_089233288.1.
- (S)-3-Hydroxyoctanoyl-CoA + Nicotinamide adenine dinucleotide -> 3-Oxooctanoyl-CoA + H+ + Nicotinamide adenine dinucleotide - reduced in the cytosol. 3-hydroxyacyl-CoA dehydrogenase (3-oxooctanoyl-CoA) (EC 1.1.1.35), encoded by WP_089232321.1 or WP_089232327.1 or WP_089234053.1.
- Acetyl-CoA + Octanoyl-CoA (n-C8:0CoA) <-> 3-Oxodecanoyl-CoA + Coenzyme A in the cytosol. Acetyl-CoA C-acyltransferase (octanoyl-CoA) (r) (EC 2.3.1.9), encoded by WP_089235425.1.
- 3-Oxodecanoyl-CoA + H+ + Nicotinamide adenine dinucleotide - reduced <-> (S)-3-Hydroxydecanoyl-CoA + Nicotinamide adenine dinucleotide in the cytosol. 3-hydroxyacyl-CoA dehydrogenase (3-oxodecanoyl-CoA) (EC 1.1.1.35), encoded by WP_089232327.1 or WP_089232597.1 or WP_089233288.1.
- (S)-3-Hydroxydecanoyl-CoA <-> Trans-Dec-2-enoyl-CoA + H2O in the cytosol. 3-hydroxyacyl-CoA dehydratase (3-hydroxydecanoyl-CoA) (EC 4.2.1.74), encoded by WP_089230836.1 or WP_089232320.1 or WP_089232327.1 or WP_089233766.1 or WP_089233859.1 or WP_089234024.1.
- Decanoyl-CoA (n-C10:0CoA) + Flavin adenine dinucleotide oxidized <-> Trans-Dec-2-enoyl-CoA + Flavin adenine dinucleotide reduced in the cytosol. Acyl-CoA dehydrogenase (decanoyl-CoA) (EC 1.3.99.3), encoded by WP_089232818.1 or WP_089235422.1.
- (S)-3-Hydroxydecanoyl-CoA + Nicotinamide adenine dinucleotide -> 3-Oxodecanoyl-CoA + H+ + Nicotinamide adenine dinucleotide - reduced in the cytosol. 3-hydroxyacyl-CoA dehydrogenase (3-oxodecanoyl-CoA) (EC 1.1.1.35), encoded by WP_089232321.1 or WP_089232327.1 or WP_089234053.1.
- Acetyl-CoA + Dodecanoyl-CoA (n-C12:0CoA) <-> 3-Oxotetradecanoyl-CoA + Coenzyme A in the cytosol. Acetyl-CoA C-acyltransferase (dodecanoyl-CoA) (r) (EC 2.3.1.9), encoded by WP_089235425.1.
- 3-Oxotetradecanoyl-CoA + H+ + Nicotinamide adenine dinucleotide - reduced <-> (S)-3-Hydroxytetradecanoyl-CoA + Nicotinamide adenine dinucleotide in the cytosol. 3-hydroxyacyl-CoA dehydrogenase (3-oxotetradecanoyl-CoA) (EC 1.1.1.35), encoded by WP_089232327.1 or WP_089232597.1 or WP_089233288.1.
- (S)-3-Hydroxytetradecanoyl-CoA + Nicotinamide adenine dinucleotide -> 3-Oxotetradecanoyl-CoA + H+ + Nicotinamide adenine dinucleotide - reduced in the cytosol. 3-hydroxyacyl-CoA dehydrogenase (3-oxotetradecanoyl-CoA) (EC 1.1.1.35), encoded by WP_089232321.1 or WP_089232327.1 or WP_089234053.1.
- Acetyl-CoA + Tetradecanoyl-CoA (n-C14:0CoA) <-> 3-Oxohexadecanoyl-CoA + Coenzyme A in the cytosol. Acetyl-CoA C-acyltransferase (tetradecanoyl-CoA) (r) (EC 2.3.1.9), encoded by WP_089235425.1.
- 3-Oxohexadecanoyl-CoA + H+ + Nicotinamide adenine dinucleotide - reduced <-> (S)-3-Hydroxyhexadecanoyl-CoA + Nicotinamide adenine dinucleotide in the cytosol. 3-hydroxyacyl-CoA dehydrogenase (3-oxohexadecanoyl-CoA) (EC 1.1.1.35), encoded by WP_089232327.1 or WP_089232597.1 or WP_089233288.1.
- (S)-3-Hydroxyhexadecanoyl-CoA + Nicotinamide adenine dinucleotide -> 3-Oxohexadecanoyl-CoA + H+ + Nicotinamide adenine dinucleotide - reduced in the cytosol. 3-hydroxyacyl-CoA dehydrogenase (3-oxohexadecanoyl-CoA) (EC 1.1.1.35), encoded by WP_089232321.1 or WP_089232327.1 or WP_089234053.1.
- 3-Oxooctadecanoyl-CoA + Coenzyme A <-> Acetyl-CoA + Palmitoyl-CoA (n-C16:0CoA) in the cytosol. Acetyl-CoA acyltransferase (hexadecanoyl-CoA), (r), encoded by WP_089235425.1.
- Acetyl-CoA + ATP + Bicarbonate -> ADP + H+ + Malonyl-CoA + Phosphate in the cytosol. Acetyl-CoA carboxylase (EC 6.4.1.2), encoded by WP_089232354.1 and WP_089232602.1 and WP_089233345.1 and WP_089233523.1.
- Acyl carrier protein + Malonyl-CoA <-> Coenzyme A + Malonyl-[acyl-carrier protein] in the cytosol. Malonyl-CoA-ACP transacylase (EC 2.3.1.86), encoded by WP_089231823.1 or (WP_089231820.1 and WP_089231823.1).
- Acetoacetyl-ACP + 14 H+ + 4 Malonyl-[acyl-carrier protein] + 10 Nicotinamide adenine dinucleotide phosphate - reduced -> 4 Acyl carrier protein + 4 CO2 + Dodecanoyl-ACP (n-C12:0ACP) + 5 H2O + 10 Nicotinamide adenine dinucleotide phosphate in the cytosol. Fatty acid biosynthesis (n-C12:0), encoded by (WP_089230888.1 and WP_089230889.1 and WP_089230890.1 and WP_089231821.1) or (WP_089230888.1 and WP_089230889.1 and WP_089231821.1 and WP_089232958.1) or (WP_089230888.1 and WP_089230890.1 and WP_089231818.1 and WP_089231821.1) or (WP_089230888.1 and WP_089231818.1 and WP_089231821.1 and WP_089232958.1).
- Acyl carrier protein + Acetyl-CoA <-> Acetyl-ACP + Coenzyme A in the cytosol. Acetyl-CoA ACP transacylase (EC 2.3.1.86), encoded by WP_089230889.1 or WP_089231818.1 or WP_089232752.1 or (WP_089231820.1 and WP_089232752.1).
- Acetyl-ACP + H+ + Malonyl-[acyl-carrier protein] -> Acyl carrier protein + Acetoacetyl-ACP + CO2 in the cytosol. Beta-ketoacyl-ACP synthase (EC 2.3.1.86), encoded by WP_089230889.1 or WP_089231818.1 or WP_089231857.1 or WP_089232752.1 or (WP_089231857.1 and WP_089232752.1).
- Acetoacetyl-ACP + 17 H+ + 5 Malonyl-[acyl-carrier protein] + 12 Nicotinamide adenine dinucleotide phosphate - reduced -> 5 Acyl carrier protein + 5 CO2 + 6 H2O + Myristoyl-ACP (n-C14:0ACP) + 12 Nicotinamide adenine dinucleotide phosphate in the cytosol. Fatty acid biosynthesis (n-C14:0), encoded by (WP_089230888.1 and WP_089230889.1 and WP_089230890.1 and WP_089231821.1) or (WP_089230888.1 and WP_089230889.1 and WP_089231821.1 and WP_089232958.1) or (WP_089230888.1 and WP_089230890.1 and WP_089231818.1 and WP_089231821.1) or (WP_089230888.1 and WP_089231818.1 and WP_089231821.1 and WP_089232958.1).
- Acetoacetyl-ACP + 16 H+ + 5 Malonyl-[acyl-carrier protein] + 11 Nicotinamide adenine dinucleotide phosphate - reduced -> 5 Acyl carrier protein + 5 CO2 + 6 H2O + 11 Nicotinamide adenine dinucleotide phosphate + Cis-tetradec-7-enoyl-[acyl-carrier protein] (n-C14:1) in the cytosol. Fatty acid biosynthesis (n-C14:1), encoded by WP_089230888.1 and WP_089230889.1 and WP_089230890.1 and WP_089231821.1 and WP_089232958.1.
- Acetoacetyl-ACP + 20 H+ + 6 Malonyl-[acyl-carrier protein] + 14 Nicotinamide adenine dinucleotide phosphate - reduced -> 6 Acyl carrier protein + 6 CO2 + 7 H2O + 14 Nicotinamide adenine dinucleotide phosphate + Palmitoyl-ACP (n-C16:0ACP) in the cytosol. Fatty acid biosynthesis (n-C16:0), encoded by (WP_089230888.1 and WP_089230889.1 and WP_089230890.1 and WP_089231821.1) or (WP_089230888.1 and WP_089230889.1 and WP_089231821.1 and WP_089232958.1) or (WP_089230888.1 and WP_089230890.1 and WP_089231818.1 and WP_089231821.1) or (WP_089230888.1 and WP_089231818.1 and WP_089231821.1 and WP_089232958.1).
- Acetoacetyl-ACP + 19 H+ + 6 Malonyl-[acyl-carrier protein] + 13 Nicotinamide adenine dinucleotide phosphate - reduced -> 6 Acyl carrier protein + 6 CO2 + 7 H2O + Cis-hexadec-9-enoyl-[acyl-carrier protein] (n-C16:1) + 13 Nicotinamide adenine dinucleotide phosphate in the cytosol. Fatty acid biosynthesis (n-C16:1), encoded by WP_089230888.1 and WP_089230889.1 and WP_089230890.1 and WP_089231821.1 and WP_089232958.1.
- Acetoacetyl-ACP + 22 H+ + 7 Malonyl-[acyl-carrier protein] + 15 Nicotinamide adenine dinucleotide phosphate - reduced -> 7 Acyl carrier protein + 7 CO2 + 8 H2O + 15 Nicotinamide adenine dinucleotide phosphate + Cis-octadec-11-enoyl-[acyl-carrier protein] (n-C18:1) in the cytosol. Fatty acid biosynthesis (n-C18:1), encoded by WP_089230888.1 and WP_089230889.1 and WP_089230890.1 and WP_089231818.1 and WP_089231821.1 and WP_089232958.1.
- Dodecanoyl-ACP (n-C12:0ACP) + 2 H+ + Malonyl-[acyl-carrier protein] + Nicotinamide adenine dinucleotide phosphate - reduced -> (R)-3-Hydroxytetradecanoyl-[acyl-carrier protein] + Acyl carrier protein + CO2 + Nicotinamide adenine dinucleotide phosphate in the cytosol. 3-hydroxy-myristoyl-ACP synthesis, encoded by (WP_089230889.1 and WP_089231821.1) or (WP_089231818.1 and WP_089231821.1) or (WP_089230615.1 and WP_089231857.1 and WP_089232752.1) or (WP_089230643.1 and WP_089231857.1 and WP_089232752.1) or (WP_089231857.1 and WP_089232752.1 and WP_089235305.1).
- Acetyl-CoA + H+ + Malonyl-[acyl-carrier protein] -> Acetoacetyl-ACP + CO2 + Coenzyme A in the cytosol. Beta-ketoacyl-ACP synthase (2) (EC 2.3.1.180), encoded by WP_089231818.1 or WP_089232752.1 or (WP_089231857.1 and WP_089232752.1).
- H+ + Malonyl-[acyl-carrier protein] -> Acetyl-ACP + CO2 in the cytosol. Malonyl-ACP decarboxylase (EC 4.1.1.87), encoded by WP_089230889.1 or WP_089231818.1 or WP_089231857.1 or WP_089232752.1.
- 3-Oxododecanoyl-CoA + Coenzyme A -> Acetyl-CoA + Decanoyl-CoA (n-C10:0CoA) in the cytosol. Acetyl-CoA C-acyltransferase (decanoyl-CoA) (r) (EC 2.3.1.9), encoded by WP_089235425.1.
- 3-Oxododecanoyl-CoA + H+ + Nicotinamide adenine dinucleotide - reduced <-> (S)-3-Hydroxydodecanoyl-CoA + Nicotinamide adenine dinucleotide in the cytosol. 3-hydroxyacyl-CoA dehydrogenase (3-oxododecanoyl-CoA) (EC 1.1.1.35), encoded by WP_089232327.1 or WP_089232597.1 or WP_089233288.1.
- (S)-3-Hydroxydodecanoyl-CoA + Nicotinamide adenine dinucleotide -> 3-Oxododecanoyl-CoA + H+ + Nicotinamide adenine dinucleotide - reduced in the cytosol. 3-hydroxyacyl-CoA dehydrogenase (3-oxododecanoyl-CoA) (EC 1.1.1.35), encoded by WP_089232321.1 or WP_089232327.1 or WP_089234053.1.
- 3-Oxooctadecanoyl-CoA + H+ + Nicotinamide adenine dinucleotide - reduced <-> (S)-3-Hydroxyoctadecanoyl-CoA + Nicotinamide adenine dinucleotide in the cytosol. 3-hydroxyacyl-CoA dehydrogenase (3-oxooctadecanoyl-CoA), peroxisomal (EC 1.1.1.35), encoded by WP_089232327.1 or WP_089232597.1 or WP_089233288.1.
- (S)-3-Hydroxyoctadecanoyl-CoA + Nicotinamide adenine dinucleotide -> 3-Oxooctadecanoyl-CoA + H+ + Nicotinamide adenine dinucleotide - reduced in the cytosol. 3-hydroxyacyl-CoA dehydrogenase (3-oxooctadecanoyl-CoA) (EC 1.1.1.35), encoded by WP_089232327.1 or WP_089234053.1.